RNA biosynthesis > RNA polymerase II-dependent transcription > pre-initiation complex > TFIId basal transcription regulation complex
Ostreococcus lucimarinus, MapMan bin assignment (Mercator4 X4, Ensembl Plants 39)

Identifier: 15.3.2.3
Parent bin: RNA biosynthesis > RNA polymerase II-dependent transcription > pre-initiation complex
Child terms with annotated genes: RNA biosynthesis > RNA polymerase II-dependent transcription > pre-initiation complex > TFIId basal transcription regulation complex > TATA box-binding protein (TBP) component (1); RNA biosynthesis > RNA polymerase II-dependent transcription > pre-initiation complex > TFIId basal transcription regulation complex > HAF/TAF1 component (1); RNA biosynthesis > RNA polymerase II-dependent transcription > pre-initiation complex > TFIId basal transcription regulation complex > TAF2 component (2); RNA biosynthesis > RNA polymerase II-dependent transcription > pre-initiation complex > TFIId basal transcription regulation complex > TAF5 component (1); RNA biosynthesis > RNA polymerase II-dependent transcription > pre-initiation complex > TFIId basal transcription regulation complex > TAF6 component (1); RNA biosynthesis > RNA polymerase II-dependent transcription > pre-initiation complex > TFIId basal transcription regulation complex > TAF8 component (1); RNA biosynthesis > RNA polymerase II-dependent transcription > pre-initiation complex > TFIId basal transcription regulation complex > TAF9 component (1); RNA biosynthesis > RNA polymerase II-dependent transcription > pre-initiation complex > TFIId basal transcription regulation complex > TAF10 component (1); RNA biosynthesis > RNA polymerase II-dependent transcription > pre-initiation complex > TFIId basal transcription regulation complex > TAF11 component (1); RNA biosynthesis > RNA polymerase II-dependent transcription > pre-initiation complex > TFIId basal transcription regulation complex > TAF12 component (1); RNA biosynthesis > RNA polymerase II-dependent transcription > pre-initiation complex > TFIId basal transcription regulation complex > SPT3/TAF13 component (1); RNA biosynthesis > RNA polymerase II-dependent transcription > pre-initiation complex > TFIId basal transcription regulation complex > TAF14 component (1)

RNA biosynthesis > RNA polymerase II-dependent transcription > pre-initiation complex > TFIId basal transcription regulation complex > TATA box-binding protein (TBP) component (1):
GTF3501

RNA biosynthesis > RNA polymerase II-dependent transcription > pre-initiation complex > TFIId basal transcription regulation complex > HAF/TAF1 component (1):
OSTLU_16923

RNA biosynthesis > RNA polymerase II-dependent transcription > pre-initiation complex > TFIId basal transcription regulation complex > TAF2 component (2):
- OSTLU_25439 (predicted protein)
- OSTLU_25920 (predicted protein)

RNA biosynthesis > RNA polymerase II-dependent transcription > pre-initiation complex > TFIId basal transcription regulation complex > TAF5 component (1):
TAFV3501

RNA biosynthesis > RNA polymerase II-dependent transcription > pre-initiation complex > TFIId basal transcription regulation complex > TAF6 component (1):
OSTLU_41510

RNA biosynthesis > RNA polymerase II-dependent transcription > pre-initiation complex > TFIId basal transcription regulation complex > TAF8 component (1):
- Hrr (Bromodomain transcription factor, putative)

RNA biosynthesis > RNA polymerase II-dependent transcription > pre-initiation complex > TFIId basal transcription regulation complex > TAF9 component (1):
OSTLU_8314

RNA biosynthesis > RNA polymerase II-dependent transcription > pre-initiation complex > TFIId basal transcription regulation complex > TAF10 component (1):
OSTLU_9028

RNA biosynthesis > RNA polymerase II-dependent transcription > pre-initiation complex > TFIId basal transcription regulation complex > TAF11 component (1):
OSTLU_30305

RNA biosynthesis > RNA polymerase II-dependent transcription > pre-initiation complex > TFIId basal transcription regulation complex > TAF12 component (1):
- OSTLU_28936 (predicted protein)

RNA biosynthesis > RNA polymerase II-dependent transcription > pre-initiation complex > TFIId basal transcription regulation complex > SPT3/TAF13 component (1):
- OSTLU_9714 (hypothetical protein)

RNA biosynthesis > RNA polymerase II-dependent transcription > pre-initiation complex > TFIId basal transcription regulation complex > TAF14 component (1):
- OSTLU_28126 (predicted protein)
